# Progesterone-mediated oocyte maturation - Onychostoma macrolepis
KEGG pathway omc04914
Organism: Onychostoma macrolepis (Eukaryotes > Animals > Fishes > Cypriniformes)
Projected from a reference pathway through KEGG orthologs, so not all of it need apply to this organism.
Class: Organismal Systems > Endocrine system

Xenopus oocytes are naturally arrested at G2 of meiosis I. Exposure to either insulin/IGF-1 or the steroid hormone progesterone breaks this arrest and induces resumption of the two meiotic division cycles and maturation of the oocyte into a mature, fertilizable egg. This process is termed oocyte maturation. The transition is accompanied by an increase in maturation promoting factor (MPF or Cdc2/cyclin B) which precedes germinal vesicle breakdown (GVBD). Most reports point towards the Mos-MEK1-ERK2 pathway [where ERK is an extracellular signal-related protein kinase, MEK is a MAPK/ERK kinase and Mos is a p42(MAPK) activator] and the polo-like kinase/CDC25 pathway as responsible for the activation of MPF in meiosis, most likely triggered by a decrease in cAMP.

Interactions and regulation (reference wiring, genes placed by orthology)
* Key: -> activation, -| inhibition, => induced expression, =| repressed expression, --- binding, -+- dissociation, ..> indirect effect, -/- lost interaction, ... state change.
* spdya -> cdk1; cdk2
* Progesterone -> pgr
* pgr -> pik3cd group (pik3cd, pik3ca, pik3cb, pik3r1, pik3r3b, pik3r2, zgc:158659); mapk9 group (mapk9, mapk10, mapk8b, mapk8a, mapk12a, mapk12b, mapk11, mapk13, mapk14a, mapk14b, zgc:171775)
* gnaia group (gnaia, gnai1, gnai2b, gnai3, gnai2a) -| adcy1a group (adcy1a, adcy1b, adcy2a, adcy2b, adcy3a, adcy5, adcy6b, adcy6a, adcy7, adcy8, adcy9a, 131526673 [ADCY3], si:ch211-132f19.7, si:dkey-206f10.1, 131534865 [ADCY9])
* adcy1a group is linked to prkacbb group (prkacbb, prkacaa, prkacab, prkacba) via 3',5'-Cyclic AMP
* aurka -> cpeb4b group (cpeb4b, cpeb2, cpeb1a, cpeb1b, cpeb3, cpeb4a) (phosphorylation)
* hsp90aa1.2/hsp90ab1/131526592 [HSP90A] -> mos
* mos -> map2k1 (phosphorylation)
* map2k1 -> mapk3/mapk1 (phosphorylation)
* mapk3/mapk1 -> rps6ka1 group (rps6ka1, rps6ka3b, rps6ka3a, rps6ka2, rps6kal) (phosphorylation)
* rps6ka1 group -> bub1 (phosphorylation)
* rps6ka1 group -| pkmyt1 (phosphorylation)
* pkmyt1 -| cdk1 (phosphorylation)
* bub1 ..> mad1l1/mad2l1/mad2l2
* mad1l1/mad2l1/mad2l2 -| fzr1b/fzr1a/131554044 [CDH1]
* fzr1b/fzr1a/131554044 [CDH1] ..> anapc1 group (anapc1, anapc2, cdc27, anapc4, cdc16, anapc7, cdc23, anapc10, anapc11, cdc26, anapc13, anapc15, anapc16)
* plk1 -> cdc25b (phosphorylation)
* cdc25b -> cdk1 (dephosphorylation)
* ins/insb/131537713 [INS] -> igf1ra/igf1rb
* igf1ra/igf1rb ..> pik3cd group; kras/zgc:55558
* pik3cd group is linked to akt1 group (akt1, akt2, akt2l, akt3b, akt3a, 131527534 [AKT]) via Phosphatidylinositol-3,4,5-trisphosphate/1-Phosphatidyl-1D-myo-inositol 3,4-bisphosphate
* akt1 group -> pde3b (phosphorylation)
* kras/zgc:55558 -> braf group (braf, raf1a, raf1b, araf)
* igf1 -> igf1ra/igf1rb
* ccnb1/131524382 [CCNB1] --- cdk1

Genes
* mos (131520780): proto-oncogene serine/threonine-protein kinase mos [K04367; EC 2.7.11.1]
* adcy2a (131521759): adenylate cyclase type 2 isoform X1 [K08042; EC 4.6.1.1]
* adcy3a (131522138): adenylate cyclase type 3 isoform X1 [K08043; EC 4.6.1.1]
* fzr1b (131522521): fizzy-related protein homolog [K03364]
* cdk1 (131523039): cyclin-dependent kinase 1 [K02087; EC 2.7.11.22, 2.7.11.23]
* rps6ka1 (131523045): ribosomal protein S6 kinase alpha-1 isoform X1 [K04373; EC 2.7.11.1]
* spdya (131523062): speedy protein A [K08694]
* akt1 (131523076): RAC-alpha serine/threonine-protein kinase [K04456; EC 2.7.11.1]
* si:ch211-132f19.7 (131523720): adenylate cyclase type 8 isoform X1 [K08048; EC 4.6.1.1]
* igf1ra (131524230): insulin-like growth factor 1a receptor isoform X1 [K05087; EC 2.7.10.1]
* pgr (131524273): progesterone receptor [K08556]
* akt2 (131524297): RAC-beta serine/threonine-protein kinase [K04456; EC 2.7.11.1]
* 131524382: G2/mitotic-specific cyclin-B1-like isoform X1 [K05868]
* map2k1 (131524475): dual specificity mitogen-activated protein kinase kinase 1 [K04368; EC 2.7.12.2]
* prkacbb (131524516): protein kinase, cAMP-dependent, catalytic, beta b [K04345; EC 2.7.11.11]
* mapk12a (131524817): mitogen-activated protein kinase 12 isoform X1 [K04441; EC 2.7.11.24]
* adcy2b (131525946): adenylate cyclase type 2b isoform X1 [K08042; EC 4.6.1.1]
* hsp90aa1.2 (131526591): heat shock protein 90, alpha (cytosolic), class A member 1, tandem duplicate 2 [K04079]
* 131526592: heat shock protein HSP 90-alpha 1 [K04079]
* 131526673: adenylate cyclase 3 [K08043; EC 4.6.1.1]
* si:dkey-206f10.1 (131526680): adenylate cyclase type 8 [K08048; EC 4.6.1.1]
* bub1 (131527183): mitotic checkpoint serine/threonine-protein kinase BUB1 isoform X1 [K02178; EC 2.7.11.1]
* hsp90ab1 (131527234): heat shock protein HSP 90-beta [K04079]
* 131527534: RAC-alpha serine/threonine-protein kinase-like isoform X1 [K04456; EC 2.7.11.1]
* anapc4 (131527737): anaphase-promoting complex subunit 4 isoform X1 [K03351]
* adcy1a (131527742): adenylate cyclase type 1 [K08041; EC 4.6.1.1]
* anapc13 (131528424): anaphase-promoting complex subunit 13 [K12456]
* cpeb4b (131528447): cytoplasmic polyadenylation element-binding protein 4b isoform X1 [K02602]
* mapk9 (131528511): mitogen-activated protein kinase 9 isoform X1 [K04440; EC 2.7.11.24]
* mapk10 (131528658): mitogen-activated protein kinase 10 isoform X1 [K04440; EC 2.7.11.24]
* cdc23 (131529057): cell division cycle protein 23 homolog isoform X1 [K03355]
* stk10 (131529350): serine/threonine-protein kinase 10 [K08837; EC 2.7.11.1]
* adcy9a (131529841): adenylate cyclase type 9 [K08049; EC 4.6.1.1]
* anapc10 (131531921): anaphase-promoting complex subunit 10 [K03357]
* raf1a (131531944): raf-1 proto-oncogene, serine/threonine kinase a isoform X1 [K04366; EC 2.7.11.1]
* adcy6b (131531959): adenylate cyclase type 6 isoform X1 [K08046; EC 4.6.1.1]
* cpeb2 (131532125): cytoplasmic polyadenylation element-binding protein 2 isoform X1 [K02602]
* zgc:158659 (131532182): phosphatidylinositol 4,5-bisphosphate 3-kinase catalytic subunit alpha isoform [K00922; EC 2.7.1.153]
* adcy6a (131532212): adenylate cyclase type 6 isoform X1 [K08046; EC 4.6.1.1]
* pik3cd (131532482): phosphatidylinositol 4,5-bisphosphate 3-kinase catalytic subunit delta isoform [K00922; EC 2.7.1.153]
* zgc:171775 (131532537): STKc_p38 domain-containing protein isoform X1 [K04441; EC 2.7.11.24]
* rps6ka3b (131533164): ribosomal protein S6 kinase alpha-3 isoform X1 [K04373; EC 2.7.11.1]
* kras (131534236): GTPase KRas isoform X1 [K07827]
* cpeb1a (131534440): cytoplasmic polyadenylation element-binding protein 1a isoform X1 [K02602]
* gnaia (131534479): guanine nucleotide binding protein (G protein), alpha inhibiting activity polypeptide a [K04630]
* 131534865: adenylate cyclase 9 [K08049; EC 4.6.1.1]
* mapk3 (131536056): mitogen-activated protein kinase 3 [K04371; EC 2.7.11.24]
* prkacaa (131536154): LOW QUALITY PROTEIN: protein kinase, cAMP-dependent, catalytic, alpha, genome duplicate a [K04345; EC 2.7.11.11]
* mad1l1 (131536748): mitotic spindle assembly checkpoint protein MAD1 [K06679]
* zgc:55558 (131536821): GTPase KRas isoform X1 [K07827]
* 131537713: insulin [K04526]
* cdc27 (131537931): cell division cycle protein 27 homolog isoform X1 [K03350]
* plk1 (131538200): serine/threonine-protein kinase PLK1 [K06631; EC 2.7.11.21]
* gnai1 (131538867): guanine nucleotide-binding protein G(i) subunit alpha-1 [K04630]
* mapk12b (131539074): mitogen-activated protein kinase 12b [K04441; EC 2.7.11.24]
* mapk11 (131539076): mitogen-activated protein kinase 11 [K04441; EC 2.7.11.24]
* igf1 (131539332): insulin-like growth factor I [K05459]
* braf (131539604): LOW QUALITY PROTEIN: serine/threonine-protein kinase B-raf [K04365; EC 2.7.11.1]
* ccnb1 (131540050): G2/mitotic-specific cyclin-B1 [K05868]
* pik3r1 (131540458): phosphatidylinositol 3-kinase regulatory subunit alpha isoform X1 [K02649]
* mapk1 (131540661): mitogen-activated protein kinase 1 [K04371; EC 2.7.11.24]
* prkacab (131540829): cAMP-dependent protein kinase catalytic subunit alpha isoform X1 [K04345; EC 2.7.11.11]
* ins (131541218): insulin [K04526]
* rps6ka3a (131541242): ribosomal protein S6 kinase alpha-1 isoform X1 [K04373; EC 2.7.11.1]
* cdc26 (131541549): anaphase-promoting complex subunit CDC26 [K03359]
* anapc2 (131541645): anaphase-promoting complex subunit 2 [K03349]
* araf (131541667): serine/threonine-protein kinase A-Raf isoform X1 [K08845; EC 2.7.11.1]
* gnai2b (131541907): guanine nucleotide-binding protein G(i) subunit alpha-2b [K04630]
* pik3r3b (131541975): phosphoinositide-3-kinase, regulatory subunit 3b (gamma) isoform X1 [K02649]
* anapc11 (131542764): anaphase-promoting complex subunit 11 isoform X1 [K03358]
* aurka (131542990): aurora kinase A [K11481; EC 2.7.11.1]
* ccnb3 (131543344): G2/mitotic-specific cyclin-B3 [K21771]
* igf1rb (131543547): insulin-like growth factor 1b receptor isoform X1 [K05087; EC 2.7.10.1]
* pde3b (131543636): cGMP-inhibited 3',5'-cyclic phosphodiesterase 3B [K13296; EC 3.1.4.17]
* ccnb2 (131543753): G2/mitotic-specific cyclin-B2 [K21770]
* adcy7 (131544254): adenylate cyclase type 7 isoform X1 [K08047; EC 4.6.1.1]
* mad2l1 (131544334): mitotic spindle assembly checkpoint protein MAD2A [K02537]
* cpeb1b (131544914): cytoplasmic polyadenylation element-binding protein 1 isoform X1 [K02602]
* mad2l2 (131545446): mitotic spindle assembly checkpoint protein MAD2B [K13728]
* gnai3 (131545465): guanine nucleotide-binding protein G(i) subunit alpha isoform X1 [K04630]
* anapc7 (131545543): anaphase-promoting complex subunit 7 [K03354]
* mapk13 (131545795): mitogen-activated protein kinase 13 isoform X1 [K04441; EC 2.7.11.24]
* fzr1a (131546108): fizzy/cell division cycle 20 related 1a [K03364]
* mapk14a (131546272): mitogen-activated protein kinase 14A isoform X1 [K04441; EC 2.7.11.24]
* adcy5 (131546935): adenylate cyclase type 5 [K08045; EC 4.6.1.1]
* cdc16 (131547234): cell division cycle protein 16 homolog [K03353]
* akt2l (131548207): v-akt murine thymoma viral oncogene homolog 2, like [K04456; EC 2.7.11.1]
* akt3b (131548459): RAC-gamma serine/threonine-protein kinase [K04456; EC 2.7.11.1]
* ccna1 (131548630): cyclin-A1 [K06627]
* gnai2a (131549022): guanine nucleotide-binding protein G(i) subunit alpha-2a [K04630]
* raf1b (131549244): RAF proto-oncogene serine/threonine-protein kinase isoform X1 [K04366; EC 2.7.11.1]
* cdk2 (131549328): cyclin-dependent kinase 2 isoform X1 [K02206; EC 2.7.11.22]
* pik3ca (131549562): phosphatidylinositol 4,5-bisphosphate 3-kinase catalytic subunit alpha isoform [K00922; EC 2.7.1.153]
* mapk14b (131549668): mitogen-activated protein kinase 14B isoform X1 [K04441; EC 2.7.11.24]
* prkacba (131549854): protein kinase, cAMP-dependent, catalytic, beta a [K04345; EC 2.7.11.11]
* mapk8b (131550853): mitogen-activated protein kinase 8 isoform X1 [K04440; EC 2.7.11.24]
* pkmyt1 (131550861): membrane-associated tyrosine- and threonine-specific cdc2-inhibitory kinase isoform X1 [K06633; EC 2.7.11.1]
* adcy1b (131550870): adenylate cyclase type 1b isoform X1 [K08041; EC 4.6.1.1]
* kif22 (131550958): kinesin-like protein KIF22 [K10403]
* anapc16 (131551163): anaphase-promoting complex subunit 16 [K25229]
* adcy8 (131551343): adenylate cyclase type 8 isoform X1 [K08048; EC 4.6.1.1]
* cpeb3 (131552086): cytoplasmic polyadenylation element-binding protein 3 isoform X1 [K02602]
* pik3r2 (131552189): phosphatidylinositol 3-kinase regulatory subunit beta [K02649]
* mapk8a (131552218): mitogen-activated protein kinase 8 isoform X1 [K04440; EC 2.7.11.24]
* akt3a (131552423): RAC-gamma serine/threonine-protein kinase isoform X1 [K04456; EC 2.7.11.1]
* rps6ka2 (131552697): ribosomal protein S6 kinase alpha-2 isoform X1 [K04373; EC 2.7.11.1]
* anapc1 (131552726): anaphase-promoting complex subunit 1 isoform X1 [K03348]
* cdc25b (131552774): M-phase inducer phosphatase 2 [K05866; EC 3.1.3.48]
* rps6kal (131552968): ribosomal protein S6 kinase alpha-6 isoform X1 [K04373; EC 2.7.11.1]
* cpeb4a (131553519): cytoplasmic polyadenylation element-binding protein 4 isoform X1 [K02602]
* insb (131553957): preproinsulin b [K04526]
* ccna2 (131553976): cyclin-A2 [K06627]
* 131554044: fizzy-related protein homolog [K03364]
* anapc15 (131554351): anaphase-promoting complex subunit 15 [K25228]
* pik3cb (131554420): phosphatidylinositol 4,5-bisphosphate 3-kinase catalytic subunit beta isoform isoform X1 [K00922; EC 2.7.1.153]

Compounds on the reference map, across all species
Progesterone; 3',5'-Cyclic AMP; Phosphatidylinositol-3,4,5-trisphosphate; 1-Phosphatidyl-1D-myo-inositol 3,4-bisphosphate

Related pathways
* MAPK signaling pathway; Cell cycle
